Organism: Synchytrium endobioticum. Proteins placed by automatic annotation (unreviewed entries).

Member. Genes: SeMB42_g05271 (A0A507CSI8)
  ATP + H2O = ADP + phosphate + H(+) [RHEA:13065]
Other members. Genes: MEF1 (SeMB42_g05068, A0A507CU00)

Pathway: polypeptide chain elongation (protein biosynthesis) in Synchytrium endobioticum.
